Quorum sensing - Pelotomaculum thermopropionicum
KEGG pathway pth02024
Organism: Pelotomaculum thermopropionicum (Prokaryotes > Bacteria > Clostridia > Pelotomaculum)
Genes are placed on KEGG's reference pathway by orthology. The organism may not use every step.
Class: Cellular Processes > Cellular community - prokaryotes

Interactions and regulation (reference wiring, genes placed by orthology)
  CheY activates CitB by phosphorylation.

Genes
  Hfq (PTH_1345): Uncharacterized host factor I protein [K03666]
  TrpE (PTH_1628): anthranilate/para-aminobenzoate synthases component I [K01657; EC 4.1.3.27]
  OmpR (PTH_0048): response regulator [K07667]
  LivK (PTH_0077): ABC-type branched-chain amino acid transport systems, periplasmic component [K01999]
  LivK (PTH_0458): ABC-type branched-chain amino acid transport systems, periplasmic component [K01999]
  LivK (PTH_2280): ABC-type branched-chain amino acid transport systems, periplasmic component [K01999]
  LivK (PTH_2290): ABC-type branched-chain amino acid transport systems, periplasmic component [K01999]
  LivK (PTH_2296): ABC-type branched-chain amino acid transport systems, periplasmic component [K01999]
  LivK (PTH_2351): ABC-type branched-chain amino acid transport systems, periplasmic component [K01999]
  LivK (PTH_2382): ABC-type branched-chain amino acid transport systems, periplasmic component [K01999]
  LivH (PTH_0076): branched-chain amino acid ABC-type transport system, permease components [K01997]
  LivH (PTH_0459): branched-chain amino acid ABC-type transport system, permease components [K01997]
  LivH (PTH_2350): branched-chain amino acid ABC-type transport system, permease components [K01997]
  LivM (PTH_0075): ABC-type branched-chain amino acid transport system, permease component [K01998]
  LivM (PTH_0460): ABC-type branched-chain amino acid transport system, permeasecomponent [K01998]
  LivG (PTH_0074): ABC-type branched-chain amino acid transport systems, ATPase component [K01995]
  LivG (PTH_0461): ABC-type branched-chain amino acid transport systems, ATPase component [K01995]
  LivG (PTH_2279): ABC-type branched-chain amino acid transport systems, ATPase component [K01995]
  LivG (PTH_2348): ABC-type branched-chain amino acid transport systems, ATPase component [K01995]
  LivF (PTH_0073): ABC-type branched-chain amino acid transport systems, ATPase component [K01996]
  LivF (PTH_0462): ABC-type branched-chain amino acid transport systems, ATPase component [K01996]
  PTH_2407: hypothetical membrane protein [K13075; EC 3.1.1.81]
  CaiC (PTH_1376): acyl-CoA synthetases (AMP-forming)/AMP-acid ligases II [K01897; EC 6.2.1.3]
  CaiC (PTH_1890): acyl-CoA synthetases (AMP-forming)/AMP-acid ligases II [K01897; EC 6.2.1.3]
  PTH_1761: pyrimidine reductase and Pyrimidine deaminase [K11752; EC 3.5.4.26, 1.1.1.193]
  PTH_0093: Uncharacterized protein conserved in bacteria [K09936]
  PTH_1777: hypothetical membrane protein [K07813]
  DdpA (PTH_0941): ABC-type dipeptide transport system, periplasmic component [K02035]
  DdpA (PTH_1488): ABC-type dipeptide transport system, periplasmic component [K02035]
  DppB (PTH_1487): ABC-type dipeptide/oligopeptide/nickel transport systems, permease components [K02033]
  DppC (PTH_1486): ABC-type dipeptide/oligopeptide/nickel transport systems, permease components [K02034]
  PTH_1485: ATPase components of various ABC-type transport systems, contain duplicated ATPase [K02031, K02032]
  YidC (PTH_2919): preprotein translocase subunit YidC [K03217]
  PTH_0304: hypothetical membrane protein [K03073]
  PTH_2717: hypothetical membrane protein [K03075]
  SecY (PTH_0340): preprotein translocase subunit SecY [K03076]
  YajC (PTH_1033): preprotein translocase subunit YajC [K03210]
  SecA (PTH_2753): preprotein translocase subunit SecA [K03070; EC 7.4.2.8]
  FtsY (PTH_1737): signal recognition particle GTPase [K03110]
  Ffh (PTH_1724): signal recognition particle GTPase [K03106; EC 3.6.5.4]
  CitB (PTH_1444): response regulator [K07692]
  CheY (PTH_0740): FOG: CheY-like receiver [K02490]
  CheY (PTH_2840): FOG: CheY-like receiver [K02490]
  CitB (PTH_1203): response regulator [K07699]
  PTH_1370: hypothetical protein [K01114; EC 3.1.4.3]
